One subsystem of EMBL GEMs Streptomyces cattleya NRRL 8057 DSM 46488, a genome-scale metabolic model of Streptomyces cattleya NRRL 8057 DSM 46488: 11 reactions and 6 genes.
The model file names no subsystems; reactions are grouped by the subsystem or pathway that their identifiers have in BiGG, VMH, KEGG or MetaCyc, so a group may be only a fragment of its pathway.

1. Alpha amylase, EC 3.2.1.1
   Starch -> Dextrin  (extracellular space)
   Genes: WP_014141049.1

2. Aldehyde dehydrogenase  propanal  NAD
   H2O + NAD+ + Propanal -> 2 H+ + NADH + Propionate (n-C3:0)  (cytosol)
   Genes: WP_014144521.1 or WP_014146112.1

3. Aldehyde dehydrogenase  aminoacetaldehyde  NAD
   H2O + NAD+ + Aminoacetaldehyde -> Glycine + H+ + NADH  (cytosol)
   Genes: WP_014144521.1 or WP_014146112.1

4. Aldehyde dehydrogenase  hexanal  NAD, EC 1.2.1.3, 1.2.1.36, 1.2.1.48
   H2O + NAD+ + Hexanal -> 2 H+ + Hexanoate (n-C6:0) + NADH  (cytosol)
   Genes: WP_014144521.1 or WP_014146112.1

5. Arabinose reductase, EC 1.1.1.2, 1.1.1.21
   L-Arabinose + H+ + NADPH <-> NADP+ + L Arabinitol  (cytosol)
   Genes: WP_014151168.1

6. Glyoxalate carboligase, EC 4.1.1.47
   2 Glyoxylate + H+ -> CO2 + 2 Hydroxy 3 oxopropanoate  (cytosol)
   Genes: WP_014145598.1

7. 2 hydroxy 3 oxopropionate reductase  NAD, EC 1.1.1, 1.1.1.60
   (R)-Glycerate + NAD+ <-> H+ + NADH + 2 Hydroxy 3 oxopropanoate  (cytosol)

8. Gluconokinase, EC 2.7.1.12
   ATP + D Gluconate -> 6-Phospho-D-gluconate + ADP + H+  (cytosol)

9. Inositol catabolic reactions  lumped
   ATP + 2-Inosose -> ADP + Dihydroxyacetone phosphate + 2 H+ + Malonate semialdehyde  (cytosol)

10. Methyl cis aconitase
   2-Methylcitrate <-> Methylisocitrate  (cytosol)

11. Salicin 6 phosphate glucohydrolase, EC 3.2.1.86
   H2O + Salicin 6-phosphate -> D-Glucose 6-phosphate + 2 Hydroxymethyl phenol  (cytosol)
   Genes: WP_041825046.1

Genes: WP_014141049.1, WP_014144521.1, WP_014146112.1, WP_014151168.1, WP_014145598.1, WP_041825046.1

Subsystem: Carbohydrates and related molecules